Organism: Chlamydomonas reinhardtii
Source: MapMan bin assignment (MapMan 3, JGI v5.5)

Genes assigned to this bin (1):
- CHLRE_09g410650v5 (uncharacterized protein)

MapMan bin: amino acid metabolism > synthesis > histidine > ATP phosphoribosyltransferase
Identifier: 13.1.7.1
Parent bin: amino acid metabolism > synthesis > histidine
